A KEGG organism pathway
Organism: Pediococcus claussenii (Prokaryotes > Bacteria > Bacilli > Pediococcus)
Genes are placed on KEGG's reference pathway by orthology. The organism may not use every step.

[Reactions]
- L-Leucine <=> 4-Methyl-2-oxopentanoate. L-Leucine + 2-Oxoglutarate <=> 4-Methyl-2-oxopentanoate + L-Glutamate (R01090, EC 2.6.1.42). Catalysed by branched-chain amino acid aminotransferase: ilvE (PECL_1350).
- Acetyl-CoA <=> Acetoacetyl-CoA. 2 Acetyl-CoA <=> CoA + Acetoacetyl-CoA (R00238, EC 2.3.1.9). Catalysed by acetyl-CoA C-acetyltransferase: thlA (PECL_1606).
- Acetyl-CoA + Acetoacetyl-CoA => (S)-3-Hydroxy-3-methylglutaryl-CoA. (S)-3-Hydroxy-3-methylglutaryl-CoA + CoA <=> Acetyl-CoA + H2O + Acetoacetyl-CoA (R01978, EC 2.3.3.10). Catalysed by hydroxymethylglutaryl-CoA synthase: PECL_1003.
- L-Valine <=> 3-Methyl-2-oxobutanoic acid. L-Valine + 2-Oxoglutarate <=> 3-Methyl-2-oxobutanoic acid + L-Glutamate (R01214, EC 2.6.1.42). Catalysed by branched-chain amino acid aminotransferase: ilvE.
- L-Isoleucine <=> (S)-3-Methyl-2-oxopentanoic acid. L-Isoleucine + 2-Oxoglutarate <=> (S)-3-Methyl-2-oxopentanoic acid + L-Glutamate (R02199, EC 2.6.1.42). Catalysed by branched-chain amino acid aminotransferase: ilvE.

The pathway described above: Valine, leucine and isoleucine degradation - Pediococcus claussenii
KEGG pathway pce00280
Class: Metabolism > Amino acid metabolism
